A KEGG organism pathway
Organism: Clostridium hylemonae (Prokaryotes > Bacteria > Clostridia > Lachnoclostridium)
The steps and any description are KEGG's general ones. This genome's genes are matched to them by orthology.

## Reaction sequence 1 (genes listed for only part of it)
Step 1: D-Glyceraldehyde 3-phosphate + Pyruvate <=> 1-Deoxy-D-xylulose 5-phosphate. Pyruvate + D-Glyceraldehyde 3-phosphate <=> 1-Deoxy-D-xylulose 5-phosphate + CO2 (R05636, EC 2.2.1.7). Catalysed by 1-deoxy-D-xylulose-5-phosphate synthase: dxs (CE91St63_16000).
Step 2: 1-Deoxy-D-xylulose 5-phosphate => 2-C-Methyl-D-erythritol 4-phosphate. 2-C-Methyl-D-erythritol 4-phosphate + NADP+ <=> 1-Deoxy-D-xylulose 5-phosphate + NADPH + H+ (R05688, EC 1.1.1.267). Catalysed by 1-deoxy-D-xylulose-5-phosphate reductoisomerase: dxr (CE91St63_13740).
Step 3: 2-C-Methyl-D-erythritol 4-phosphate => 4-(Cytidine 5'-diphospho)-2-C-methyl-D-erythritol. 2-C-Methyl-D-erythritol 4-phosphate + CTP <=> 4-(Cytidine 5'-diphospho)-2-C-methyl-D-erythritol + Diphosphate (R05633, EC 2.7.7.60). Catalysed by 2-C-methyl-D-erythritol 4-phosphate cytidylyltransferase: ispD (CE91St63_05890).
Step 4: 4-(Cytidine 5'-diphospho)-2-C-methyl-D-erythritol => 2-Phospho-4-(cytidine 5'-diphospho)-2-C-methyl-D-erythritol. 4-(Cytidine 5'-diphospho)-2-C-methyl-D-erythritol + ATP <=> 2-Phospho-4-(cytidine 5'-diphospho)-2-C-methyl-D-erythritol + ADP (R05634, EC 2.7.1.148). Catalysed by 4-diphosphocytidyl-2-C-methyl-D-erythritol kinase: ispE (CE91St63_03660).
Step 5: 2-Phospho-4-(cytidine 5'-diphospho)-2-C-methyl-D-erythritol => 2-C-Methyl-D-erythritol 2,4-cyclodiphosphate. 2-Phospho-4-(cytidine 5'-diphospho)-2-C-methyl-D-erythritol <=> 2-C-Methyl-D-erythritol 2,4-cyclodiphosphate + CMP (R05637, EC 4.6.1.12). Catalysed by 2-C-methyl-D-erythritol 2,4-cyclodiphosphate synthase: ispF (CE91St63_20980).
Step 6: 2-C-Methyl-D-erythritol 2,4-cyclodiphosphate => 1-Hydroxy-2-methyl-2-butenyl 4-diphosphate. 2-C-Methyl-D-erythritol 2,4-cyclodiphosphate + 2 Reduced ferredoxin <=> 1-Hydroxy-2-methyl-2-butenyl 4-diphosphate + H2O + 2 Oxidized ferredoxin (R08689, EC 1.17.7.1). Catalysed by (E)-4-hydroxy-3-methylbut-2-enyl-diphosphate synthase: ispG (CE91St63_10740). Alternatively: 1-Hydroxy-2-methyl-2-butenyl 4-diphosphate + H2O + Oxidized flavodoxin <=> 2-C-Methyl-D-erythritol 2,4-cyclodiphosphate + Reduced flavodoxin (R10859, EC 1.17.7.3). Catalysed by (E)-4-hydroxy-3-methylbut-2-enyl-diphosphate synthase: ispG.
Step 7: 1-Hydroxy-2-methyl-2-butenyl 4-diphosphate => Isopentenyl diphosphate. 1-Hydroxy-2-methyl-2-butenyl 4-diphosphate + 2 Reduced ferredoxin + 2 H+ <=> Isopentenyl diphosphate + 2 Oxidized ferredoxin + H2O (R05884, EC 1.17.7.4). Catalysed by 4-hydroxy-3-methylbut-2-en-1-yl diphosphate reductase: ispH (CE91St63_18750).
Step 8: Isopentenyl diphosphate <=> Dimethylallyl diphosphate. Reaction R01123. No gene is listed for this step.

## Reaction sequence 2
Step 1: Dimethylallyl diphosphate + Isopentenyl diphosphate => Geranyl diphosphate. Dimethylallyl diphosphate + Isopentenyl diphosphate <=> Diphosphate + Geranyl diphosphate (R01658, EC 2.5.1.1). Catalysed by geranylgeranyl diphosphate synthase, type II: ispA (CE91St63_15990).
Step 2: Geranyl diphosphate + Isopentenyl diphosphate => trans,trans-Farnesyl diphosphate. Geranyl diphosphate + Isopentenyl diphosphate <=> Diphosphate + trans,trans-Farnesyl diphosphate (R02003, EC 2.5.1.10). Catalysed by geranylgeranyl diphosphate synthase, type II: ispA.
Step 3: trans,trans-Farnesyl diphosphate + Isopentenyl diphosphate => Geranylgeranyl diphosphate. trans,trans-Farnesyl diphosphate + Isopentenyl diphosphate <=> Diphosphate + Geranylgeranyl diphosphate (R02061, EC 2.5.1.29). Catalysed by geranylgeranyl diphosphate synthase, type II: ispA.

## Further reactions
- (R)-5-Phosphomevalonate => trans-Anhydromevalonate 5-phosphate. (R)-5-Phosphomevalonate <=> trans-Anhydromevalonate 5-phosphate + H2O (R12894, EC 4.2.1.182). Catalysed by phosphomecalonate degydratase small subunit: CE91St63_25950; phosphomecalonate degydratase large subunit: CE91St63_25960.
- trans-Anhydromevalonate 5-phosphate => Isopentenyl phosphate. trans-Anhydromevalonate 5-phosphate <=> Isopentenyl phosphate + CO2 (R12895, EC 4.1.1.126). Catalysed by flavin prenyltransferase: CE91St63_05920.
- 1-Hydroxy-2-methyl-2-butenyl 4-diphosphate => Dimethylallyl diphosphate. Dimethylallyl diphosphate + 2 Oxidized ferredoxin + H2O <=> 1-Hydroxy-2-methyl-2-butenyl 4-diphosphate + 2 Reduced ferredoxin + 2 H+ (R08210, EC 1.17.7.4). Catalysed by 4-hydroxy-3-methylbut-2-en-1-yl diphosphate reductase: ispH.
- trans,trans-Farnesyl diphosphate => di-trans,poly-cis-Undecaprenyl diphosphate. trans,trans-Farnesyl diphosphate + 8 Isopentenyl diphosphate <=> di-trans,poly-cis-Undecaprenyl diphosphate + 8 Diphosphate (R06447, EC 2.5.1.31). Catalysed by undecaprenyl diphosphate synthase: uppS (CE91St63_13720).

The pathway described above: Terpenoid backbone biosynthesis - Clostridium hylemonae
KEGG pathway chyl00900
Class: Metabolism > Metabolism of terpenoids and polyketides
